1853130.6 (emmamglass/ProbioticsAndWomensHealth): Chlorocyclohexane and chlorobenzene degradation
Organism: Pseudomonas silesiensis
15 reactions and 14 genes.
The model file names no subsystems; reactions are grouped by the subsystem or pathway that their identifiers have in BiGG, VMH, KEGG or MetaCyc, so a group may be only a fragment of its pathway.
Identifiers like xba:C7S18_18470 are KEGG genes, often of other species, which seem to stand in for this genome's matching genes.

1. 4-carboxymethylenebut-2-en-4-olide lactonohydrolase (rxn38509_c), EC 3.1.1.45
   trans-4-Carboxymethylenebut-2-en-4-olide + H2O <=> Maleylacetate + H+  (cytosol)
   Genes: xba:C7S18_18470 or sacg:FDZ84_01025 or llu:AKJ09_01258 or pos:DT070_18745 or psil:PMA3_16675 or psil:PMA3_12880

2. 4-Carboxymethylenebut-2-en-4-olide lactonohydrolase (rxn38059_c), EC 3.1.1.45
   4-Carboxymethylenebut-2-en-4-olide + H2O <=> H+ + Maleylacetate  (cytosol)
   Genes: xba:C7S18_18470 or sacg:FDZ84_01025 or llu:AKJ09_01258 or pos:DT070_18745 or psil:PMA3_16675 or psil:PMA3_12880

3. 4-carboxymethylenebut-2-en-4-olide lactonohydrolase (rxn04650_c), EC 3.1.1.45
   2,5-Dichloro-carboxymethylenebut-2-en-4-olide + H2O => 2,5-Dichloro-4-oxohex-2-enedioate + H+  (cytosol)
   Genes: xba:C7S18_18470 or sacg:FDZ84_01025 or llu:AKJ09_01258 or pos:DT070_18745 or psil:PMA3_16675 or psil:PMA3_12880

4. 2,3,5-trichlorodienelactone lactonohydrolase (rxn15998_c), EC 3.1.1.45
   2,3,5-Trichlorodienelactone + H2O => 2,3,5-Trichloromaleylacetate + H+  (cytosol)
   Genes: xba:C7S18_18470 or sacg:FDZ84_01025 or llu:AKJ09_01258 or pos:DT070_18745 or psil:PMA3_16675 or psil:PMA3_12880

5. beta-hexachlorocyclohexane halidohydrolase (rxn07484_c), EC 3.8.1.5
   beta-BHC + H2O <=> beta-2,3,4,5,6-Pentachlorocyclohexanol + H+ + Cl-  (cytosol)
   Genes: rhoz:GXP67_10580 or dia:Dtpsy_1592

6. rxn03691 (rxn03691_c), EC 5.5.1.1
   3-Chloro-cis,cis-muconate + H+ <=> Protoanemonin + CO2 + Cl-  (cytosol)
   Genes: psil:PMA3_10950 or bge:BC1002_4686

7. LINB2-RXN (rxn20041_c), EC 3.8.1.5
   2,4,5-Trichloro-2,5-cyclohexadiene-1-ol + H2O <=> 2,5-Dichloro-2,5-cyclohexadiene-1,4-diol + H+ + Cl-  (cytosol)
   Genes: rhoz:GXP67_10580 or dia:Dtpsy_1592

8. 1,3,4,6-Tetrachloro-1,4-cyclohexadiene chlorohydrolase (rxn20040_c), EC 3.8.1.5
   1,3,4,6-Tetrachloro-1,4-cyclohexadiene + H2O <=> H+ + Cl- + 2,4,5-Trichloro-2,5-cyclohexadiene-1-ol  (cytosol)
   Genes: rhoz:GXP67_10580 or dia:Dtpsy_1592

9. beta-2,3,4,5,6-Pentachlorocyclohexanol halidohydrolase (rxn07485_c), EC 3.8.1.5
   H2O + beta-2,3,4,5,6-Pentachlorocyclohexanol <=> beta-2,3,5,6-Tetrachloro-1,4-cyclohexanediol + H+ + Cl-  (cytosol)
   Genes: rhoz:GXP67_10580 or dia:Dtpsy_1592

10. LINA1-RXN (rxn20036_c), EC 4.5.1.-
   Benzene hexachloride <=> gamma-Pentachlorocyclohexene + H+ + Cl-  (cytosol)
   Genes: sphm:G432_20555

11. LINA2-RXN (rxn20037_c), EC 4.5.1.-
   gamma-Pentachlorocyclohexene <=> H+ + Cl- + 1,3,4,6-Tetrachloro-1,4-cyclohexadiene  (cytosol)
   Genes: sphm:G432_20555

12. Chloroacetic acid halidohydrolase (rxn03599_c), EC 3.8.1.2, 3.8.1.3
   H2O + Chloroacetic acid <=> H+ + Cl- + Glycolate  (cytosol)
   Genes: psil:PMA3_14445 or pfo:Pfl01_3802

13. Protoanemonin lactonohydrolase (rxn03800_c), EC 3.1.1.45
   H2O + Protoanemonin <=> cis-Acetylacrylate + H+  (cytosol)
   Genes: xba:C7S18_18470 or sacg:FDZ84_01025 or llu:AKJ09_01258 or pos:DT070_18745 or psil:PMA3_16675 or psil:PMA3_12880

14. rxn02969 (rxn02969_c), EC 1.13.11.1
   4-Chlorocatechol + O2 => 3-Chloro-cis,cis-muconate + 2 H+  (cytosol)
   Genes: psil:PMA3_10960

15. tetrachlorocatechol:oxygen 1,2-oxidoreductase (rxn15996_c), EC 1.13.11.1
   Tetrachloro-1,2-benzenediol + O2 => Tetrachloro-cis,cis-muconate + H+  (cytosol)
   Genes: psil:PMA3_10960